Clusters of the STRING functional association network
Organism: Chondrus crispus

PAZ domain, and PAP/25A-associated: R7Q233_CHOCR, R7Q3V3_CHOCR, R7Q6T0_CHOCR, R7Q9W0_CHOCR, R7QFY1_CHOCR, R7QG23_CHOCR, R7QGN7_CHOCR, R7QII7_CHOCR, R7QJI3_CHOCR, R7QNI5_CHOCR, R7QUM9_CHOCR
PAZ domain: R7Q6T0_CHOCR, R7Q9W0_CHOCR, R7QFY1_CHOCR, R7QG23_CHOCR, R7QGN7_CHOCR, R7QNI5_CHOCR
Mixed, incl. AD domain, and RWD domain: R7Q4N7_CHOCR, R7Q562_CHOCR, R7Q7W3_CHOCR, R7QH47_CHOCR, R7QI07_CHOCR, R7QU75_CHOCR
60s Acidic ribosomal protein, and Ribosomal protein L3: R7Q325_CHOCR, R7Q7Z0_CHOCR, R7Q8B4_CHOCR, R7QDX6_CHOCR, R7QPF2_CHOCR
Mixed, incl. Putative ephrin-receptor like, and Serine proteases, trypsin domain: R7Q238_CHOCR, R7Q2H1_CHOCR, R7Q380_CHOCR, R7Q3P0_CHOCR, R7Q408_CHOCR, R7Q4Z6_CHOCR, R7Q737_CHOCR, R7Q746_CHOCR, R7Q7N6_CHOCR, R7Q7P1_CHOCR, R7Q7T9_CHOCR, R7Q8F9_CHOCR, R7Q9B5_CHOCR, R7QBS2_CHOCR, R7QC08_CHOCR, R7QCK0_CHOCR, R7QD54_CHOCR, R7QDP1_CHOCR, R7QEC9_CHOCR, R7QEH3_CHOCR, R7QFB4_CHOCR, R7QFD1_CHOCR, R7QFK7_CHOCR, R7QFU8_CHOCR, R7QGB4_CHOCR, R7QGB6_CHOCR, R7QH90_CHOCR, R7QJG7_CHOCR, R7QJQ6_CHOCR, R7QK78_CHOCR, R7QM13_CHOCR, R7QM64_CHOCR, R7QM66_CHOCR, R7QML1_CHOCR, R7QMR6_CHOCR, R7QNE6_CHOCR, R7QNN9_CHOCR, R7QP08_CHOCR, R7QPF8_CHOCR, R7QQD9_CHOCR, R7QQP0_CHOCR
Mixed, incl. Putative ephrin-receptor like, and Serine proteases, trypsin domain: R7Q238_CHOCR, R7Q2H1_CHOCR, R7Q380_CHOCR, R7Q3P0_CHOCR, R7Q408_CHOCR, R7Q4Z6_CHOCR, R7Q746_CHOCR, R7Q7N6_CHOCR, R7Q7P1_CHOCR, R7Q7T9_CHOCR, R7Q8F9_CHOCR, R7Q9B5_CHOCR, R7QCK0_CHOCR, R7QD54_CHOCR, R7QDP1_CHOCR, R7QEC9_CHOCR, R7QEH3_CHOCR, R7QFB4_CHOCR, R7QFD1_CHOCR, R7QFK7_CHOCR, R7QGB4_CHOCR, R7QGB6_CHOCR, R7QH90_CHOCR, R7QJG7_CHOCR, R7QJQ6_CHOCR, R7QK78_CHOCR, R7QM13_CHOCR, R7QM64_CHOCR, R7QML1_CHOCR, R7QMR6_CHOCR, R7QNE6_CHOCR, R7QNN9_CHOCR, R7QP08_CHOCR, R7QPF8_CHOCR, R7QQD9_CHOCR, R7QQP0_CHOCR
Mixed, incl. Putative ephrin-receptor like, and Serine proteases, trypsin domain: R7Q238_CHOCR, R7Q3P0_CHOCR, R7Q408_CHOCR, R7Q4Z6_CHOCR, R7Q7N6_CHOCR, R7Q7P1_CHOCR, R7Q8F9_CHOCR, R7Q9B5_CHOCR, R7QCK0_CHOCR, R7QD54_CHOCR, R7QEC9_CHOCR, R7QEH3_CHOCR, R7QFB4_CHOCR, R7QFD1_CHOCR, R7QFK7_CHOCR, R7QGB6_CHOCR, R7QH90_CHOCR, R7QJG7_CHOCR, R7QJQ6_CHOCR, R7QK78_CHOCR, R7QM13_CHOCR, R7QM64_CHOCR, R7QML1_CHOCR, R7QMR6_CHOCR, R7QNE6_CHOCR, R7QNN9_CHOCR, R7QP08_CHOCR, R7QPF8_CHOCR, R7QQD9_CHOCR, R7QQP0_CHOCR
Mixed, incl. Putative ephrin-receptor like, and Serine proteases, trypsin domain: R7Q238_CHOCR, R7Q3P0_CHOCR, R7Q408_CHOCR, R7Q7N6_CHOCR, R7Q7P1_CHOCR, R7Q9B5_CHOCR, R7QCK0_CHOCR, R7QD54_CHOCR, R7QEH3_CHOCR, R7QFB4_CHOCR, R7QFD1_CHOCR, R7QFK7_CHOCR, R7QGB6_CHOCR, R7QH90_CHOCR, R7QJG7_CHOCR, R7QJQ6_CHOCR, R7QK78_CHOCR, R7QM13_CHOCR, R7QMR6_CHOCR, R7QNE6_CHOCR, R7QNN9_CHOCR, R7QP08_CHOCR, R7QPF8_CHOCR, R7QQD9_CHOCR, R7QQP0_CHOCR
Mixed, incl. Putative ephrin-receptor like, and Serine proteases, trypsin domain: R7Q238_CHOCR, R7Q3P0_CHOCR, R7Q408_CHOCR, R7Q7N6_CHOCR, R7Q7P1_CHOCR, R7Q9B5_CHOCR, R7QD54_CHOCR, R7QEH3_CHOCR, R7QFD1_CHOCR, R7QH90_CHOCR, R7QJG7_CHOCR, R7QJQ6_CHOCR, R7QK78_CHOCR, R7QM13_CHOCR, R7QMR6_CHOCR, R7QNE6_CHOCR, R7QNN9_CHOCR, R7QP08_CHOCR, R7QPF8_CHOCR, R7QQD9_CHOCR
Mixed, incl. Putative ephrin-receptor like, and Serine proteases, trypsin domain: R7Q3P0_CHOCR, R7Q7N6_CHOCR, R7Q9B5_CHOCR, R7QD54_CHOCR, R7QEH3_CHOCR, R7QFD1_CHOCR, R7QH90_CHOCR, R7QJG7_CHOCR, R7QJQ6_CHOCR, R7QMR6_CHOCR, R7QNE6_CHOCR, R7QNN9_CHOCR, R7QP08_CHOCR, R7QPF8_CHOCR, R7QQD9_CHOCR
Putative ephrin-receptor like, and Protein-tyrosine phosphatase, active site: R7Q7N6_CHOCR, R7Q9B5_CHOCR, R7QD54_CHOCR, R7QEH3_CHOCR, R7QH90_CHOCR, R7QJQ6_CHOCR, R7QMR6_CHOCR, R7QNE6_CHOCR, R7QNN9_CHOCR, R7QP08_CHOCR
Putative ephrin-receptor like: R7Q7N6_CHOCR, R7QJQ6_CHOCR, R7QMR6_CHOCR, R7QNE6_CHOCR, R7QNN9_CHOCR
Cytoskeleton, and 14-3-3 domain: R7Q3N8_CHOCR, R7Q3P4_CHOCR, R7Q4B4_CHOCR, R7Q7I7_CHOCR, R7Q7R3_CHOCR, R7Q7R7_CHOCR, R7Q985_CHOCR, R7Q9M2_CHOCR, R7Q9V6_CHOCR, R7QCD5_CHOCR, R7QDJ0_CHOCR, R7QEG0_CHOCR, R7QEX9_CHOCR, R7QF95_CHOCR, R7QFP9_CHOCR, R7QFX3_CHOCR, R7QH34_CHOCR, R7QHH4_CHOCR, R7QHK2_CHOCR, R7QI61_CHOCR, R7QIY9_CHOCR, R7QJB2_CHOCR, R7QLN9_CHOCR, R7QNH4_CHOCR, R7QPU3_CHOCR, R7QPZ8_CHOCR, R7QRF5_CHOCR, R7QT88_CHOCR, R7QTF5_CHOCR, R7QUV2_CHOCR
Mixed, incl. Tubulin, and Dynein complex: R7Q4B4_CHOCR, R7Q7R3_CHOCR, R7Q7R7_CHOCR, R7Q985_CHOCR, R7Q9M2_CHOCR, R7Q9V6_CHOCR, R7QDJ0_CHOCR, R7QEG0_CHOCR, R7QEX9_CHOCR, R7QF95_CHOCR, R7QFP9_CHOCR, R7QH34_CHOCR, R7QHH4_CHOCR, R7QHK2_CHOCR, R7QI61_CHOCR, R7QNH4_CHOCR, R7QPU3_CHOCR, R7QTF5_CHOCR
Tubulin, and Dynein complex: R7Q7R7_CHOCR, R7Q985_CHOCR, R7Q9V6_CHOCR, R7QDJ0_CHOCR, R7QEG0_CHOCR, R7QF95_CHOCR, R7QFP9_CHOCR, R7QH34_CHOCR, R7QHK2_CHOCR, R7QNH4_CHOCR, R7QTF5_CHOCR
Tubulin/FtsZ, GTPase domain: R7Q7R7_CHOCR, R7Q985_CHOCR, R7Q9V6_CHOCR, R7QDJ0_CHOCR, R7QEG0_CHOCR
14-3-3 domain, and Actin, conserved site: R7Q7R3_CHOCR, R7Q9M2_CHOCR, R7QEX9_CHOCR, R7QHH4_CHOCR, R7QI61_CHOCR
Mixed, incl. EF-hand, calcium binding motif, and Myosin complex: R7Q3P4_CHOCR, R7QFX3_CHOCR, R7QIY9_CHOCR, R7QJB2_CHOCR, R7QPZ8_CHOCR, R7QT88_CHOCR
Cytosolic small ribosomal subunit, and GTP hydrolysis and joining of the 60S ribosomal subunit: R7Q390_CHOCR, R7Q3M5_CHOCR, R7Q4P7_CHOCR, R7Q4Z1_CHOCR, R7Q6M6_CHOCR, R7Q7A5_CHOCR, R7Q7L5_CHOCR, R7Q8R5_CHOCR, R7QAG8_CHOCR, R7QB31_CHOCR, R7QBF3_CHOCR, R7QCM0_CHOCR, R7QEX3_CHOCR, R7QGC6_CHOCR, R7QGG9_CHOCR, R7QI22_CHOCR, R7QI41_CHOCR, R7QJN9_CHOCR, R7QJQ7_CHOCR, R7QJT8_CHOCR, R7QMW1_CHOCR, R7QQB5_CHOCR, R7QR20_CHOCR, R7QRP4_CHOCR, R7QTX2_CHOCR, R7QUY8_CHOCR
Cytosolic small ribosomal subunit, and Ribosomal protein S11: R7Q390_CHOCR, R7Q3M5_CHOCR, R7Q4P7_CHOCR, R7Q4Z1_CHOCR, R7Q7A5_CHOCR, R7Q7L5_CHOCR, R7Q8R5_CHOCR, R7QAG8_CHOCR, R7QB31_CHOCR, R7QGC6_CHOCR, R7QGG9_CHOCR, R7QJQ7_CHOCR, R7QJT8_CHOCR, R7QMW1_CHOCR, R7QQB5_CHOCR, R7QR20_CHOCR, R7QTX2_CHOCR, R7QUY8_CHOCR
Mixed, incl. LURP-one-related, and Starch binding domain: R7Q3T6_CHOCR, R7Q4M6_CHOCR, R7QNN3_CHOCR, R7QNS4_CHOCR, R7QTI2_CHOCR
Mixed, incl. Cytosolic small ribosomal subunit, and Ribosomal protein S11: R7Q390_CHOCR, R7Q3M5_CHOCR, R7Q4P7_CHOCR, R7Q7A5_CHOCR, R7Q8R5_CHOCR, R7QGG9_CHOCR, R7QJQ7_CHOCR, R7QMW1_CHOCR, R7QQB5_CHOCR, R7QR20_CHOCR, R7QTX2_CHOCR, R7QUY8_CHOCR
Mixed, incl. Tetratricopeptide-like repeat protein Mbb1-like, and GMC oxidoreductase: R7Q486_CHOCR, R7Q4Y4_CHOCR, R7Q5Y9_CHOCR, R7Q6Q6_CHOCR, R7Q972_CHOCR, R7Q9C0_CHOCR, R7Q9S2_CHOCR, R7QF12_CHOCR, R7QGX9_CHOCR, R7QIN8_CHOCR, R7QK16_CHOCR, R7QK56_CHOCR, R7QKV9_CHOCR, R7QLC0_CHOCR, R7QLR3_CHOCR, R7QNH2_CHOCR, R7QNZ1_CHOCR, R7QPX8_CHOCR, R7QRJ9_CHOCR, R7QSZ3_CHOCR, R7QTR1_CHOCR, R7QUH6_CHOCR
Mixed, incl. Tetratricopeptide-like repeat protein Mbb1-like, and Kelch: R7Q4Y4_CHOCR, R7Q5Y9_CHOCR, R7Q6Q6_CHOCR, R7Q972_CHOCR, R7QF12_CHOCR, R7QIN8_CHOCR, R7QKV9_CHOCR, R7QLR3_CHOCR, R7QRJ9_CHOCR, R7QSZ3_CHOCR, R7QTR1_CHOCR
Mixed, incl. Kelch, and TRAF-like: R7Q5Y9_CHOCR, R7QF12_CHOCR, R7QIN8_CHOCR, R7QKV9_CHOCR, R7QRJ9_CHOCR, R7QTR1_CHOCR
GMC oxidoreductase, and F-box domain: R7Q9C0_CHOCR, R7QGX9_CHOCR, R7QK16_CHOCR, R7QNH2_CHOCR, R7QNZ1_CHOCR, R7QUH6_CHOCR
Mixed, incl. Glutamate receptor activity, and Leucine-rich repeat, typical subtype: R7Q540_CHOCR, R7Q656_CHOCR, R7Q6Y1_CHOCR, R7Q8I9_CHOCR, R7Q8U4_CHOCR, R7QBA9_CHOCR, R7QL55_CHOCR, R7QMF4_CHOCR, R7QTU9_CHOCR, R7QUZ9_CHOCR, S0F347_CHOCR
Mixed, incl. Guanylate kinase, and Molybdopterin synthase/thiamin biosynthesis sulphur carrier, beta-grasp: R7Q6Y1_CHOCR, R7QBA9_CHOCR, R7QL55_CHOCR, R7QMF4_CHOCR, R7QTU9_CHOCR
Mixed, incl. PKA activation, and Peptidyl-serine modification: R7Q2S1_CHOCR, R7Q7C6_CHOCR, R7QAL7_CHOCR, R7QCI9_CHOCR, R7QD60_CHOCR, R7QEH5_CHOCR, R7QHN7_CHOCR, R7QJY4_CHOCR, R7QQC0_CHOCR, R7QQU6_CHOCR, R7QRB6_CHOCR, R7QRJ8_CHOCR, R7QSN5_CHOCR, R7QT12_CHOCR, R7QVB4_CHOCR
Peptidyl-serine modification, and Zinc finger C2H2 superfamily: R7Q7C6_CHOCR, R7QD60_CHOCR, R7QHN7_CHOCR, R7QSN5_CHOCR, R7QVB4_CHOCR
Mixed, incl. PKA activation, and Protein kinase domain: R7Q2S1_CHOCR, R7QAL7_CHOCR, R7QCI9_CHOCR, R7QEH5_CHOCR, R7QQU6_CHOCR, R7QRB6_CHOCR, R7QRJ8_CHOCR
Serine/threonine-protein kinase, and G alpha (12/13) signalling events: R7Q3L6_CHOCR, R7Q4H3_CHOCR, R7Q4N5_CHOCR, R7Q568_CHOCR, R7Q5D2_CHOCR, R7Q5J1_CHOCR, R7Q5N5_CHOCR, R7Q7L8_CHOCR, R7Q7U3_CHOCR, R7Q822_CHOCR, R7Q8D0_CHOCR, R7Q934_CHOCR, R7QA83_CHOCR, R7QAH5_CHOCR, R7QAK5_CHOCR, R7QAK7_CHOCR, R7QB80_CHOCR, R7QC23_CHOCR, R7QCQ4_CHOCR, R7QE59_CHOCR, R7QEJ2_CHOCR, R7QF36_CHOCR, R7QG77_CHOCR, R7QH80_CHOCR, R7QK36_CHOCR, R7QKC9_CHOCR, R7QKH0_CHOCR, R7QLH9_CHOCR, R7QLL6_CHOCR, R7QMG0_CHOCR, R7QMP8_CHOCR, R7QNA0_CHOCR, R7QP16_CHOCR, R7QP55_CHOCR, R7QPC2_CHOCR, R7QPI8_CHOCR, R7QPJ1_CHOCR, R7QPR2_CHOCR, R7QQA8_CHOCR, R7QQN7_CHOCR, R7QQQ8_CHOCR, R7QQR6_CHOCR, R7QQW0_CHOCR, R7QRK1_CHOCR, R7QRK8_CHOCR, R7QRP1_CHOCR, R7QS01_CHOCR, R7QS51_CHOCR, R7QSE6_CHOCR, R7QSP2_CHOCR, R7QTB9_CHOCR, R7QUD6_CHOCR, R7QUF7_CHOCR, R7QUT7_CHOCR, R7QUW5_CHOCR, S0F3J8_CHOCR
Serine/threonine-protein kinase, and G alpha (12/13) signalling events: R7Q3L6_CHOCR, R7Q4H3_CHOCR, R7Q568_CHOCR, R7Q5D2_CHOCR, R7Q5J1_CHOCR, R7Q5N5_CHOCR, R7Q7L8_CHOCR, R7Q7U3_CHOCR, R7Q822_CHOCR, R7Q8D0_CHOCR, R7Q934_CHOCR, R7QA83_CHOCR, R7QAH5_CHOCR, R7QAK5_CHOCR, R7QAK7_CHOCR, R7QB80_CHOCR, R7QCQ4_CHOCR, R7QE59_CHOCR, R7QEJ2_CHOCR, R7QF36_CHOCR, R7QG77_CHOCR, R7QH80_CHOCR, R7QK36_CHOCR, R7QKC9_CHOCR, R7QKH0_CHOCR, R7QLH9_CHOCR, R7QLL6_CHOCR, R7QMP8_CHOCR, R7QNA0_CHOCR, R7QP16_CHOCR, R7QP55_CHOCR, R7QPC2_CHOCR, R7QPJ1_CHOCR, R7QQA8_CHOCR, R7QQN7_CHOCR, R7QQQ8_CHOCR, R7QQR6_CHOCR, R7QQW0_CHOCR, R7QRK1_CHOCR, R7QRK8_CHOCR, R7QRP1_CHOCR, R7QS01_CHOCR, R7QS51_CHOCR, R7QSE6_CHOCR, R7QSP2_CHOCR, R7QTB9_CHOCR, R7QUD6_CHOCR, R7QUF7_CHOCR, R7QUT7_CHOCR, R7QUW5_CHOCR, S0F3J8_CHOCR
Mixed, incl. MAPK cascade, and Serine-threonine/tyrosine-protein kinase, catalytic domain: R7Q3L6_CHOCR, R7Q568_CHOCR, R7Q5D2_CHOCR, R7Q5J1_CHOCR, R7Q5N5_CHOCR, R7Q7L8_CHOCR, R7Q8D0_CHOCR, R7QAH5_CHOCR, R7QB80_CHOCR, R7QCQ4_CHOCR, R7QE59_CHOCR, R7QEJ2_CHOCR, R7QF36_CHOCR, R7QK36_CHOCR, R7QKC9_CHOCR, R7QLH9_CHOCR, R7QLL6_CHOCR, R7QMP8_CHOCR, R7QNA0_CHOCR, R7QPC2_CHOCR, R7QQA8_CHOCR, R7QQN7_CHOCR, R7QQQ8_CHOCR, R7QQR6_CHOCR, R7QQW0_CHOCR, R7QRK1_CHOCR, R7QRK8_CHOCR, R7QS01_CHOCR, R7QS51_CHOCR, R7QSE6_CHOCR, R7QSP2_CHOCR, R7QTB9_CHOCR, R7QUD6_CHOCR, R7QUF7_CHOCR, R7QUW5_CHOCR, S0F3J8_CHOCR
Mixed, incl. MAPK cascade, and Serine-threonine/tyrosine-protein kinase, catalytic domain: R7Q3L6_CHOCR, R7Q568_CHOCR, R7Q5D2_CHOCR, R7Q5J1_CHOCR, R7Q5N5_CHOCR, R7Q8D0_CHOCR, R7QAH5_CHOCR, R7QB80_CHOCR, R7QCQ4_CHOCR, R7QE59_CHOCR, R7QF36_CHOCR, R7QK36_CHOCR, R7QKC9_CHOCR, R7QLH9_CHOCR, R7QMP8_CHOCR, R7QNA0_CHOCR, R7QPC2_CHOCR, R7QQA8_CHOCR, R7QQN7_CHOCR, R7QQQ8_CHOCR, R7QQR6_CHOCR, R7QQW0_CHOCR, R7QRK1_CHOCR, R7QRK8_CHOCR, R7QS01_CHOCR, R7QSE6_CHOCR, R7QSP2_CHOCR, R7QTB9_CHOCR, R7QUF7_CHOCR, R7QUW5_CHOCR, S0F3J8_CHOCR
Mixed, incl. MAPK cascade, and Serine-threonine/tyrosine-protein kinase, catalytic domain: R7Q3L6_CHOCR, R7Q568_CHOCR, R7Q5D2_CHOCR, R7Q5J1_CHOCR, R7Q5N5_CHOCR, R7QAH5_CHOCR, R7QE59_CHOCR, R7QK36_CHOCR, R7QKC9_CHOCR, R7QLH9_CHOCR, R7QMP8_CHOCR, R7QNA0_CHOCR, R7QPC2_CHOCR, R7QQA8_CHOCR, R7QQN7_CHOCR, R7QQQ8_CHOCR, R7QQW0_CHOCR, R7QRK1_CHOCR, R7QRK8_CHOCR, R7QS01_CHOCR, R7QSE6_CHOCR, R7QSP2_CHOCR, R7QTB9_CHOCR, R7QUF7_CHOCR, R7QUW5_CHOCR, S0F3J8_CHOCR
Mixed, incl. MAPK cascade, and Protein phosphatase 2C family: R7Q3L6_CHOCR, R7Q568_CHOCR, R7Q5D2_CHOCR, R7Q5N5_CHOCR, R7QAH5_CHOCR, R7QK36_CHOCR, R7QKC9_CHOCR, R7QLH9_CHOCR, R7QMP8_CHOCR, R7QNA0_CHOCR, R7QPC2_CHOCR, R7QQA8_CHOCR, R7QQN7_CHOCR, R7QQW0_CHOCR, R7QRK8_CHOCR, R7QS01_CHOCR, R7QSE6_CHOCR, R7QSP2_CHOCR, R7QUF7_CHOCR, S0F3J8_CHOCR
MAPK cascade, and Protein phosphatase 2C family: R7Q3L6_CHOCR, R7Q568_CHOCR, R7QAH5_CHOCR, R7QK36_CHOCR, R7QLH9_CHOCR, R7QMP8_CHOCR, R7QQA8_CHOCR, R7QQN7_CHOCR, R7QQW0_CHOCR, R7QS01_CHOCR, R7QSE6_CHOCR, R7QSP2_CHOCR, S0F3J8_CHOCR
MAPK cascade, and Serine/threonine phosphatases, family 2C, catalytic domain: R7Q3L6_CHOCR, R7QK36_CHOCR, R7QQA8_CHOCR, R7QQW0_CHOCR, S0F3J8_CHOCR
Mixed, incl. AGC-kinase, C-terminal, and Serine-threonine/tyrosine-protein kinase, catalytic domain: R7Q5J1_CHOCR, R7QE59_CHOCR, R7QQQ8_CHOCR, R7QRK1_CHOCR, R7QTB9_CHOCR, R7QUW5_CHOCR
